EMBL GEMs Saccharopolyspora flava DSM 44771: Inorganic Ion Transport and Metabolism
Organism: Saccharopolyspora flava DSM 44771
30 reactions and 21 genes.
The model file names no subsystems; reactions are grouped by the subsystem or pathway that their identifiers have in BiGG, VMH, KEGG or MetaCyc, so a group may be only a fragment of its pathway.

1. Calcium / sodium antiporter (1:1)
   Calcium [cytosol] + Sodium [periplasm] <=> Sodium [cytosol] + Calcium [periplasm]
   Genes: WP_093414934.1

2. Glycosyl transferase
   Enterochelin + UDPglucose => H+ + UDP + Enterobactin monoglycosylated  (cytosol)

3. Glycosyl transferase
   UDPglucose + Enterobactin monoglycosylated => H+ + UDP + Salmochelin-S4  (cytosol)

4. FMNH2-dependent monooxygenase, EC 1.14.14.5
   Reduced FMN + Isethionic acid + O2 => FMN + Glycolaldehyde + H+ + H2O + Sulfite  (cytosol)
   Genes: WP_093417013.1

5. FMNH2-dependent monooxygenase (methanesulfonate), EC 1.14.14.5
   Reduced FMN + Methanesulfonate + O2 => Formaldehyde + FMN + H+ + H2O + Sulfite  (cytosol)
   Genes: WP_093417013.1

6. FMNH2-dependent monooxygenase (ethanesulfonate)
   Ethanesulfonate + Reduced FMN + O2 => Acetaldehyde + FMN + H+ + H2O + Sulfite  (cytosol)
   Genes: WP_093417013.1

7. FMNH2-dependent monooxygenase (butanesulfonate), EC 1.14.14.5
   Butanesulfonate + Reduced FMN + O2 => Butanal + FMN + H+ + H2O + Sulfite  (cytosol)
   Genes: WP_093417013.1

8. FMNH2-dependent monooxygenase (sulfoacetate)
   Reduced FMN + O2 + Sulfoacetate => FMN + Glyoxylate + H+ + H2O + Sulfite  (cytosol)
   Genes: WP_093417013.1

9. Enterochelin transport (secretion periplasm)
   Enterochelin [periplasm] + H+ [periplasm] => H+ [cytosol] + Enterochelin [extracellular space]

10. Magnesium (Mg+2) ABC transporter (ubtake, periplasm), EC 3.6.3.2
   ATP [cytosol] + H2O [cytosol] + Magnesium [periplasm] => ADP [cytosol] + H+ [cytosol] + Magnesium [cytosol] + Phosphate [cytosol]
   Genes: WP_093418840.1

11. Sodium proton antiporter (H:NA is 2) (periplasm)
   Sodium [cytosol] + 2 H+ [periplasm] => 2 H+ [cytosol] + Sodium [periplasm]
   Genes: WP_093422831.1

12. Sodium transport out via proton antiport (cytoplasm to periplasm)
   Sodium [cytosol] + H+ [periplasm] => H+ [cytosol] + Sodium [periplasm]
   Genes: WP_093414868.1 or WP_093422592.1

13. Ammonia reversible transport (periplasm)
   Ammonium [periplasm] <=> Ammonium [cytosol]
   Genes: none (spontaneous)

14. Phosphate transport via ABC system (uptake, periplasm), EC 3.6.3.27
   ATP [cytosol] + H2O [cytosol] + Phosphate [periplasm] => ADP [cytosol] + H+ [cytosol] + 2 Phosphate [cytosol]

15. Salmochelin S4 transport secretion periplasm
   H+ [periplasm] + Salmochelin-S4 [periplasm] => H+ [cytosol] + Salmochelin-S4 [extracellular space]

16. Cadmium (Cd+2) transport out via proton antiport (periplasm)
   Cadmium [cytosol] + H+ [periplasm] => H+ [cytosol] + Cadmium [periplasm]
   Genes: WP_093413647.1 or WP_093413772.1

17. Cadmium (+2) transport in via permease (no H+)
   Cadmium [periplasm] => Cadmium [cytosol]

18. Cobalt (Co+2) ABC transporter (periplasm)
   ATP [cytosol] + Co2+ [cytosol] + H2O [cytosol] => ADP [cytosol] + H+ [cytosol] + Phosphate [cytosol] + Co2+ [periplasm]
   Genes: WP_093418204.1

19. Cobalt transport in via permease (no H+)
   Co2+ [periplasm] => Co2+ [cytosol]

20. Cobalt (Co+2) transport out via proton antiport (periplasm)
   Co2+ [cytosol] + H+ [periplasm] => H+ [cytosol] + Co2+ [periplasm]
   Genes: WP_093413647.1 or WP_093413772.1

21. Iron (II) transport via ABC system (periplasm)
   ATP [cytosol] + H2O [cytosol] + Fe2+ [periplasm] => ADP [cytosol] + Fe2+ [cytosol] + H+ [cytosol] + Phosphate [cytosol]
   Genes: WP_093416850.1 or WP_093421369.1

22. Iron (Fe+2) transport out via proton antiport (periplasm)
   Fe2+ [cytosol] + H+ [periplasm] => H+ [cytosol] + Fe2+ [periplasm]
   Genes: WP_093413772.1

23. Potassium transport in via proton symport (periplasm)
   H+ [periplasm] + Potassium [periplasm] => H+ [cytosol] + Potassium [cytosol]
   Genes: WP_093415001.1 or WP_093416501.1

24. Potassium transport out via proton antiport (periplasm)
   Potassium [cytosol] + H+ [periplasm] => H+ [cytosol] + Potassium [periplasm]
   Genes: WP_093416077.1 or WP_093421448.1 or WP_093422592.1

25. Manganese (Mn+2) transport out via proton antiport (periplasm)
   Mn2+ [cytosol] + H+ [periplasm] => H+ [cytosol] + Mn2+ [periplasm]
   Genes: WP_093413647.1 or WP_093413772.1

26. Manganese Mn2 transport via ABC system periplasm, EC 3.6.3.35
   ATP [cytosol] + H2O [cytosol] + Mn2+ [periplasm] => ADP [cytosol] + H+ [cytosol] + Mn2+ [cytosol] + Phosphate [cytosol]
   Genes: WP_093413346.1 and WP_093414578.1 and WP_093417942.1

27. Nickle (Ni+2) transport out via proton antiport (periplasm)
   Nickel [cytosol] + H+ [periplasm] => H+ [cytosol] + Nickel [periplasm]
   Genes: WP_093413647.1 or WP_093413772.1

28. Nickel transport via ABC system (uptake, periplasm), EC 3.6.3.24
   ATP [cytosol] + H2O [cytosol] + Nickel [periplasm] => ADP [cytosol] + H+ [cytosol] + Nickel [cytosol] + Phosphate [cytosol]
   Genes: WP_093422585.1 and WP_093422587.1 and WP_093422796.1

29. Zinc (Zn+2) transport out via proton antiport (periplasm)
   Zinc [cytosol] + H+ [periplasm] => H+ [cytosol] + Zinc [periplasm]
   Genes: WP_093413647.1 or WP_093413772.1

30. Zinc transport in via permease (no H+)
   Zinc [periplasm] => Zinc [cytosol]

Genes: WP_093414934.1, WP_093413647.1, WP_093413772.1, WP_093418204.1, WP_093417013.1, WP_093416850.1, WP_093421369.1, WP_093415001.1, WP_093416501.1, WP_093416077.1, WP_093421448.1, WP_093422592.1, WP_093418840.1, WP_093413346.1, WP_093414578.1, WP_093417942.1, WP_093422831.1, WP_093414868.1, WP_093422585.1, WP_093422587.1, WP_093422796.1